AGORA2 Shigella flexneri 5a str M90T: Lysine metabolism
Organism: Shigella flexneri 5a str M90T
10 reactions and 11 genes.

- L-Aspartate 4-semialdehyde + Pyruvate ⇌ 4-hydroxy-tetrahydrodipicolinate + H2O + H+ in the cytosol. 4-hydroxy-tetrahydrodipicolinate synthase, encoded by 1086030.3.2748.peg.
- 4-hydroxy-tetrahydrodipicolinate + H+ + NADH ⇌ H2O + NAD+ + 2,3,4,5-Tetrahydrodipicolinate in the cytosol. 4-hydroxy-tetrahydrodipicolinate reductase, encoded by 1086030.3.26.peg.
- H2O + Succinyl-CoA + 2,3,4,5-Tetrahydrodipicolinate → CoA + N-Succinyl-2-L-amino-6-oxoheptanedioate in the cytosol. tetrahydrodipicolinate succinylase (EC 2.3.1.117), encoded by 1086030.3.161.peg.
- 2-Oxoglutarate + N-Succinyl-LL-2,6-diaminoheptanedioate ⇌ L-glutamate + N-Succinyl-2-L-amino-6-oxoheptanedioate in the cytosol. succinyldiaminopimelate transaminase (EC 2.6.1.17), encoded by 1086030.3.3643_8.peg.
- H2O + N6-Acetyl-LL-2,6-diaminoheptanedioate ⇌ LL-2,6-Diaminoheptanedioate + Acetate in the cytosol. N-acetyl-L,L-diaminopimelate deacetylase (EC 3.5.1.47), encoded by 1086030.3.4002_17.peg.
- LL-2,6-Diaminoheptanedioate ⇌ meso-2,6-Diaminoheptanedioate in the cytosol. diaminopimelate epimerase (EC 5.1.1.7), encoded by Shigella_flexneri_5a_str_M90T__.RAST.CDS.4352.
- meso-2,6-Diaminoheptanedioate + H+ → CO2 + L-lysine in the cytosol. diaminopimelate decarboxylase (EC 4.1.1.20), encoded by 1086030.3.2432_21.peg or 1086030.3.3985_22.peg.
- L-lysine ⇌ (3S)-3,6-Diaminohexanoate in the cytosol. Lysine 2,3-aminomutase (EC 5.4.3.2), encoded by Shigella_flexneri_5a_str_M90T__.RAST.CDS.3700.
- H+ + L-lysine → 1,5-Diaminopentane + CO2 in the cytosol. lysine decarboxylase (EC 4.1.1.18), encoded by Shigella_flexneri_5a_str_M90T__.RAST.CDS.3374.
- H2O + N-Succinyl-LL-2,6-diaminoheptanedioate → LL-2,6-Diaminoheptanedioate + Succinate in the cytosol. succinyl-diaminopimelate desuccinylase (EC 3.5.1.18), encoded by 1086030.3.2741.peg.

Genes: 1086030.3.26.peg, 1086030.3.2748.peg, 1086030.3.4002_17.peg, 1086030.3.2432_21.peg, 1086030.3.3985_22.peg, Shigella_flexneri_5a_str_M90T__.RAST.CDS.4352, Shigella_flexneri_5a_str_M90T__.RAST.CDS.3700, Shigella_flexneri_5a_str_M90T__.RAST.CDS.3374, 1086030.3.2741.peg, 1086030.3.3643_8.peg, 1086030.3.161.peg